MapMan bin: Protein modification > phosphorylation > protein dual-specifity phosphatase families
Species: Solanum tuberosum
Database: MapMan bin assignment (PLAZA 5.0)
Identifier: 18.4.27
Parent bin: Protein modification > phosphorylation
Child terms with annotated genes: Protein modification > phosphorylation > protein dual-specifity phosphatase families > MAP-kinase phosphatase (5)

Protein modification > phosphorylation > protein dual-specifity phosphatase families > MAP-kinase phosphatase (5):
LOC102579669, LOC102582090, LOC102583677, LOC102602251, PGSC0003DMG400011726
